S-methylmethionine cycle

Organism: Lathyrus sativus
Source: Plant Reactome R-LST-1119349; GO: S-methylmethionine cycle (GO:0033528)

Inferred computationally, by protein orthology, from the curated rice pathway; names of forms and residue numbers follow that pathway's proteins.

Part of: Amino acid metabolism

Steps:

Step 1. S-methyl-L-methionine+L-homocysteine->L-methionine
Reaction: LHCYS + SMM → L-Met
Location: cytosol
Catalyst: homocysteine S-methyltransferase, S-adenosylmethionine-homocysteine S-methyltransferase activity (EC 2.1.1.10)
Where:
  LHCYS = L-homocysteine
  SMM = S-methyl-L-methionine zwitterion
  L-Met = L-methionine zwitterion
  homocysteine S-methyltransferase = any of gene-LATHSAT_LOCUS2479, Homologues of homocysteine S-methyltransferase protein (LOC_OS12G41390.1)
  Homologues of homocysteine S-methyltransferase protein (LOC_OS12G41390.1) = any of gene-LATHSAT_LOCUS12243, gene-LATHSAT_LOCUS26094
Follows, from another pathway: cystathionine beta-lyase (in Methionine biosynthesis II)

Members (3): gene-LATHSAT_LOCUS12243, gene-LATHSAT_LOCUS2479, gene-LATHSAT_LOCUS26094